Secondary metabolism > terpenoids > methylerythritol phosphate (MEP) pathway
Beta vulgaris, MapMan bin assignment (PLAZA 5.0)

Identifier: 9.1.2
Parent bin: Secondary metabolism > terpenoids
Child terms with annotated genes: Secondary metabolism > terpenoids > methylerythritol phosphate (MEP) pathway > 1-deoxy-d-xylulose 5-phosphate import (2); Secondary metabolism > terpenoids > methylerythritol phosphate (MEP) pathway > 1-deoxy-D-xylulose 5-phosphate synthase (DXS) (3); Secondary metabolism > terpenoids > methylerythritol phosphate (MEP) pathway > 4-diphosphocytidyl-2-C-methyl-D-erythritol synthase (1); Secondary metabolism > terpenoids > methylerythritol phosphate (MEP) pathway > 4-diphosphocytidyl-2-C-methyl-D-erythritol kinase (1); Secondary metabolism > terpenoids > methylerythritol phosphate (MEP) pathway > 4-hydroxy-3-methylbut-2-enyl diphosphate synthase (1); Secondary metabolism > terpenoids > methylerythritol phosphate (MEP) pathway > 4-hydroxy-3-methylbut-2-enyl diphosphate reductase (1)

Secondary metabolism > terpenoids > methylerythritol phosphate (MEP) pathway > 1-deoxy-d-xylulose 5-phosphate import (2):
EL10Ac1g02313, EL10Ac1g02312

Secondary metabolism > terpenoids > methylerythritol phosphate (MEP) pathway > 1-deoxy-D-xylulose 5-phosphate synthase (DXS) (3):
EL10Ac3g06524, EL10Ac2g02576, EL10Ac6g15182

Secondary metabolism > terpenoids > methylerythritol phosphate (MEP) pathway > 4-diphosphocytidyl-2-C-methyl-D-erythritol synthase (1):
EL10Ac6g13962

Secondary metabolism > terpenoids > methylerythritol phosphate (MEP) pathway > 4-diphosphocytidyl-2-C-methyl-D-erythritol kinase (1):
EL10Ac6g13846

Secondary metabolism > terpenoids > methylerythritol phosphate (MEP) pathway > 4-hydroxy-3-methylbut-2-enyl diphosphate synthase (1):
EL10Ac9g22507

Secondary metabolism > terpenoids > methylerythritol phosphate (MEP) pathway > 4-hydroxy-3-methylbut-2-enyl diphosphate reductase (1):
EL10Ac9g21764
